EMBL GEMs Streptomyces olivochromogenes DSM 40451: Cell Envelope Biosynthesis
Organism: Streptomyces olivochromogenes DSM 40451
118 reactions and 68 genes.
The model file names no subsystems; reactions are grouped by the subsystem or pathway that their identifiers have in BiGG, VMH, KEGG or MetaCyc, so a group may be only a fragment of its pathway.

1. 3-oxoacyl-[acyl-carrier-protein] reductase (n-C4:0) (3OAR40), EC 1.1.1.100
   Acetoacetyl-ACP + H+ + NADPH <=> (3R)-3-Hydroxyacyl-[acyl-carrier protein] + NADP+  (cytosol)
   Genes: WP_054229082.1 or WP_067370788.1 or WP_067374541.1 or WP_067381895.1 or WP_067384741.1

2. 3-hydroxyacyl-[acyl-carrier-protein] dehydratase (n-C4:0) (3HAD40), EC 4.2.1.58
   (3R)-3-Hydroxyacyl-[acyl-carrier protein] => But-2-enoyl-[acyl-carrier protein] + H2O  (cytosol)
   Genes: WP_067383556.1

3. Enoyl-[acyl-carrier-protein] reductase (NADH) (n-C4:0) (EAR40x), EC 2.3.1.-
   But-2-enoyl-[acyl-carrier protein] + H+ + NADH => Butyryl-ACP (n-C4:0ACP) + NAD+  (cytosol)
   Genes: WP_067377754.1

4. 3-oxoacyl-[acyl-carrier-protein] synthase (n-C6:0) (3OAS60), EC 2.3.1.86
   Butyryl-ACP (n-C4:0ACP) + H+ + Malonyl-[acyl-carrier protein] => 3-Oxohexanoyl-[acyl-carrier protein] + Acyl carrier protein + CO2  (cytosol)
   Genes: WP_054231011.1 or WP_067370785.1 or WP_067384882.1 or WP_079064769.1

5. 3-oxoacyl-[acyl-carrier-protein] reductase (n-C6:0) (3OAR60), EC 2.3.1.86
   3-Oxohexanoyl-[acyl-carrier protein] + H+ + NADPH <=> (R)-3-Hydroxyhexanoyl-[acyl-carrier protein] + NADP+  (cytosol)
   Genes: WP_054229082.1 or WP_067370788.1 or WP_067374541.1 or WP_067381895.1 or WP_067384741.1

6. 3-hydroxyacyl-[acyl-carrier-protein] dehydratase (n-C6:0) (3HAD60), EC 4.2.1.59
   (R)-3-Hydroxyhexanoyl-[acyl-carrier protein] => H2O + Trans-Hex-2-enoyl-[acyl-carrier protein]  (cytosol)
   Genes: WP_067383556.1

7. Enoyl-[acyl-carrier-protein] reductase (NADH) (n-C6:0) (EAR60x), EC 2.3.1.-
   H+ + NADH + Trans-Hex-2-enoyl-[acyl-carrier protein] => Hexanoyl-ACP (n-C6:0ACP) + NAD+  (cytosol)
   Genes: WP_067377754.1

8. 3-oxoacyl-[acyl-carrier-protein] synthase (n-C8:0) (3OAS80), EC 2.3.1.86
   H+ + Hexanoyl-ACP (n-C6:0ACP) + Malonyl-[acyl-carrier protein] => 3-Oxooctanoyl-[acyl-carrier protein] + Acyl carrier protein + CO2  (cytosol)
   Genes: WP_054231011.1 or WP_067370785.1 or WP_067384882.1 or WP_079064769.1

9. 3-oxoacyl-[acyl-carrier-protein] reductase (n-C8:0) (3OAR80), EC 2.3.1.86
   3-Oxooctanoyl-[acyl-carrier protein] + H+ + NADPH <=> (R)-3-Hydroxyoctanoyl-[acyl-carrier protein] + NADP+  (cytosol)
   Genes: WP_054229082.1 or WP_067370788.1 or WP_067374541.1 or WP_067381895.1 or WP_067384741.1

10. 3-hydroxyacyl-[acyl-carrier-protein] dehydratase (n-C8:0) (3HAD80), EC 4.2.1.59
   (R)-3-Hydroxyoctanoyl-[acyl-carrier protein] => H2O + Trans-Oct-2-enoyl-[acyl-carrier protein]  (cytosol)
   Genes: WP_067383556.1

11. Enoyl-[acyl-carrier-protein] reductase (NADH) (n-C8:0) (EAR80x), EC 2.3.1.-
   H+ + NADH + Trans-Oct-2-enoyl-[acyl-carrier protein] => NAD+ + Octanoyl-ACP (n-C8:0ACP)  (cytosol)
   Genes: WP_067377754.1

12. 3-oxoacyl-[acyl-carrier-protein] synthase (n-C10:0) (3OAS100), EC 2.3.1.86
   H+ + Malonyl-[acyl-carrier protein] + Octanoyl-ACP (n-C8:0ACP) => 3-Oxodecanoyl-[acyl-carrier protein] + Acyl carrier protein + CO2  (cytosol)
   Genes: WP_054231011.1 or WP_067370785.1 or WP_067384882.1 or WP_079064769.1

13. 3-oxoacyl-[acyl-carrier-protein] reductase (n-C10:0) (3OAR100), EC 2.3.1.86
   3-Oxodecanoyl-[acyl-carrier protein] + H+ + NADPH <=> (R)-3-Hydroxydecanoyl-[acyl-carrier protein] + NADP+  (cytosol)
   Genes: WP_054229082.1 or WP_067370788.1 or WP_067374541.1 or WP_067381895.1 or WP_067384741.1

14. 3-hydroxyacyl-[acyl-carrier-protein] dehydratase (n-C10:0) (3HAD100), EC 4.2.1.59
   (R)-3-Hydroxydecanoyl-[acyl-carrier protein] => H2O + Trans-Dec-2-enoyl-[acyl-carrier protein]  (cytosol)
   Genes: WP_067383556.1

15. Enoyl-[acyl-carrier-protein] reductase (NADH) (n-C10:0) (EAR100x), EC 2.3.1.-
   H+ + NADH + Trans-Dec-2-enoyl-[acyl-carrier protein] => Decanoyl-ACP (n-C10:0ACP) + NAD+  (cytosol)
   Genes: WP_067377754.1

16. 3-oxoacyl-[acyl-carrier-protein] synthase (n-C12:0) (3OAS120), EC 2.3.1.86
   Decanoyl-ACP (n-C10:0ACP) + H+ + Malonyl-[acyl-carrier protein] => 3-Oxododecanoyl-[acyl-carrier protein] + Acyl carrier protein + CO2  (cytosol)
   Genes: WP_054231011.1 or WP_067370785.1 or WP_067384882.1 or WP_079064769.1

17. 3-oxoacyl-[acyl-carrier-protein] reductase (n-C12:0) (3OAR120), EC 2.3.1.86
   3-Oxododecanoyl-[acyl-carrier protein] + H+ + NADPH <=> (R)-3-Hydroxydodecanoyl-[acyl-carrier protein] + NADP+  (cytosol)
   Genes: WP_054229082.1 or WP_067370788.1 or WP_067374541.1 or WP_067381895.1 or WP_067384741.1

18. 3-hydroxyacyl-[acyl-carrier-protein] dehydratase (n-C12:0) (3HAD120), EC 4.2.1.59
   (R)-3-Hydroxydodecanoyl-[acyl-carrier protein] => H2O + Trans-Dodec-2-enoyl-[acyl-carrier protein]  (cytosol)
   Genes: WP_067383556.1

19. Enoyl-[acyl-carrier-protein] reductase (NADH) (n-C12:0) (EAR120x), EC 2.3.1.-
   H+ + NADH + Trans-Dodec-2-enoyl-[acyl-carrier protein] => Dodecanoyl-ACP (n-C12:0ACP) + NAD+  (cytosol)
   Genes: WP_067377754.1

20. 3-oxoacyl-[acyl-carrier-protein] synthase (n-C14:0) (3OAS140), EC 2.3.1.86
   Dodecanoyl-ACP (n-C12:0ACP) + H+ + Malonyl-[acyl-carrier protein] => 3-Oxotetradecanoyl-[acyl-carrier protein] + Acyl carrier protein + CO2  (cytosol)
   Genes: WP_054231011.1 or WP_067370785.1 or WP_067384882.1 or WP_079064769.1

21. 3-oxoacyl-[acyl-carrier-protein] reductase (n-C14:0) (3OAR140), EC 2.3.1.86
   3-Oxotetradecanoyl-[acyl-carrier protein] + H+ + NADPH <=> (R)-3-Hydroxytetradecanoyl-[acyl-carrier protein] + NADP+  (cytosol)
   Genes: WP_054229082.1 or WP_067370788.1 or WP_067374541.1 or WP_067381895.1 or WP_067384741.1

22. 3-hydroxyacyl-[acyl-carrier-protein] dehydratase (n-C14:0) (3HAD140), EC 4.2.1.59
   (R)-3-Hydroxytetradecanoyl-[acyl-carrier protein] => H2O + Trans-Tetradec-2-enoyl-[acyl-carrier protein]  (cytosol)
   Genes: WP_067383556.1

23. Enoyl-[acyl-carrier-protein] reductase (NADH) (n-C14:0) (EAR140x), EC 2.3.1.-
   H+ + NADH + Trans-Tetradec-2-enoyl-[acyl-carrier protein] => Myristoyl-ACP (n-C14:0ACP) + NAD+  (cytosol)
   Genes: WP_067377754.1

24. 3-oxoacyl-[acyl-carrier-protein] synthase (n-C16:0) (3OAS160), EC 2.3.1.86
   H+ + Malonyl-[acyl-carrier protein] + Myristoyl-ACP (n-C14:0ACP) => 3-Oxohexadecanoyl-[acyl-carrier protein] + Acyl carrier protein + CO2  (cytosol)
   Genes: WP_054231011.1 or WP_067370785.1 or WP_067384882.1 or WP_079064769.1

25. 3-oxoacyl-[acyl-carrier-protein] reductase (n-C16:0) (3OAR160), EC 2.3.1.86
   3-Oxohexadecanoyl-[acyl-carrier protein] + H+ + NADPH <=> R-3-hydroxypalmitoyl-[acyl-carrier protein] + NADP+  (cytosol)
   Genes: WP_054229082.1 or WP_067370788.1 or WP_067374541.1 or WP_067381895.1 or WP_067384741.1

26. 3-hydroxyacyl-[acyl-carrier-protein] dehydratase (n-C16:0) (3HAD160), EC 4.2.1.59
   R-3-hydroxypalmitoyl-[acyl-carrier protein] => H2O + Trans-Hexadec-2-enoyl-[acyl-carrier protein]  (cytosol)
   Genes: WP_067383556.1

27. Enoyl-[acyl-carrier-protein] reductase (NADH) (n-C16:0) (EAR160x), EC 1.3.1.9
   H+ + NADH + Trans-Hexadec-2-enoyl-[acyl-carrier protein] => NAD+ + Palmitoyl-ACP (n-C16:0ACP)  (cytosol)
   Genes: WP_067377754.1

28. 3-oxoacyl-[acyl-carrier-protein] synthase (n-C18:0) (3OAS180), EC 2.3.1.41
   H+ + Malonyl-[acyl-carrier protein] + Palmitoyl-ACP (n-C16:0ACP) => 3-Oxooctadecanoyl-[acyl-carrier protein] + Acyl carrier protein + CO2  (cytosol)
   Genes: WP_054231011.1 or WP_067370785.1 or WP_067384882.1 or WP_079064769.1

29. 3-oxoacyl-[acyl-carrier-protein] reductase (n-C18:0) (3OAR180), EC 1.1.1.100
   3-Oxooctadecanoyl-[acyl-carrier protein] + H+ + NADPH <=> (R)-3-Hydroxyoctadecanoyl-[acyl-carrier protein] + NADP+  (cytosol)
   Genes: WP_054229082.1 or WP_067370788.1 or WP_067374541.1 or WP_067381895.1 or WP_067384741.1

30. 3-hydroxyacyl-[acyl-carrier-protein] dehydratase (n-C18:0) (3HAD180), EC 4.2.1.61
   (R)-3-Hydroxyoctadecanoyl-[acyl-carrier protein] => H2O + Trans-octadec-2-enoyl-[acyl-carrier protein]  (cytosol)
   Genes: WP_067383556.1

31. Enoyl-[acyl-carrier-protein] reductase (NADH) (n-C18:0) (EAR180x), EC 1.3.1.9
   H+ + NADH + Trans-octadec-2-enoyl-[acyl-carrier protein] => NAD+ + Octadecanoyl-ACP (n-C18:0ACP)  (cytosol)
   Genes: WP_067377754.1

32. Acyl-[acyl-carrier-protein] synthetase (n-C14:0) (AACPS1), EC 6.2.1.20
   Acyl carrier protein + ATP + Tetradecanoate (n-C14:0) => AMP + Myristoyl-ACP (n-C14:0ACP) + Diphosphate  (cytosol)
   Genes: WP_067363618.1 or WP_067383238.1

33. Acyl-[acyl-carrier-protein] synthetase  (n-C14:1) (AACPS2), EC 6.2.1.20
   Acyl carrier protein + ATP + Tetradecenoate (n-C14:1) => AMP + Diphosphate + Cis-tetradec-7-enoyl-[acyl-carrier protein] (n-C14:1)  (cytosol)
   Genes: WP_067363618.1 or WP_067383238.1

34. 3-oxoacyl-[acyl-carrier-protein] synthase (n-C16:1) (3OAS161), EC 2.3.1.41
   H+ + Malonyl-[acyl-carrier protein] + Cis-tetradec-7-enoyl-[acyl-carrier protein] (n-C14:1) => 3-oxo-cis-palm-9-eoyl-[acyl-carrier protein] + Acyl carrier protein + CO2  (cytosol)
   Genes: WP_054231011.1 or WP_067370785.1 or WP_067384882.1 or WP_079064769.1

35. 3-oxoacyl-[acyl-carrier-protein] reductase (n-C16:1) (3OAR161), EC 1.1.1.100
   3-oxo-cis-palm-9-eoyl-[acyl-carrier protein] + H+ + NADPH => (R)-3-hydroxy-cis-palm-9-eoyl-[acyl-carrier protein] + NADP+  (cytosol)
   Genes: WP_054229082.1 or WP_067370788.1 or WP_067374541.1 or WP_067381895.1 or WP_067384741.1

36. 3-hydroxyacyl-[acyl-carrier-protein] dehydratase (n-C16:1) (3HAD161), EC 4.2.1.61
   (R)-3-hydroxy-cis-palm-9-eoyl-[acyl-carrier protein] => H2O + Trans-3-cis-9-palmitoleoyl-[acyl-carrier protein]  (cytosol)
   Genes: WP_067383556.1

37. Enoyl-[acyl-carrier-protein] reductase (NADH) (n-C16:1) (EAR161x), EC 1.3.1.9
   H+ + NADH + Trans-3-cis-9-palmitoleoyl-[acyl-carrier protein] => Cis-hexadec-9-enoyl-[acyl-carrier protein] (n-C16:1) + NAD+  (cytosol)
   Genes: WP_067377754.1

38. 3-oxoacyl-[acyl-carrier-protein] synthase (n-C18:1) (3OAS181), EC 2.3.1.179
   H+ + Cis-hexadec-9-enoyl-[acyl-carrier protein] (n-C16:1) + Malonyl-[acyl-carrier protein] => 3-oxo-cis-vacc-11-enoyl-[acyl-carrier protein] + Acyl carrier protein + CO2  (cytosol)
   Genes: WP_054231011.1 or WP_067370785.1 or WP_067384882.1 or WP_079064769.1

39. 3-oxoacyl-[acyl-carrier-protein] reductase (n-C18:1) (3OAR181), EC 1.1.1.100
   3-oxo-cis-vacc-11-enoyl-[acyl-carrier protein] + H+ + NADPH => (R)-3-hydroxy-cis-vacc-11-enoyl-[acyl-carrier protein] + NADP+  (cytosol)
   Genes: WP_054229082.1 or WP_067370788.1 or WP_067374541.1 or WP_067381895.1 or WP_067384741.1

40. 3-hydroxyacyl-[acyl-carrier-protein] dehydratase (n-C18:1) (3HAD181), EC 4.2.1.61
   (R)-3-hydroxy-cis-vacc-11-enoyl-[acyl-carrier protein] => H2O + Trans-3-cis-11-vacceoyl-[acyl-carrier protein]  (cytosol)
   Genes: WP_067383556.1

41. Enoyl-[acyl-carrier-protein] reductase (NADH) (n-C18:1) (EAR181x), EC 1.3.1.9
   H+ + NADH + Trans-3-cis-11-vacceoyl-[acyl-carrier protein] => NAD+ + Cis-octadec-11-enoyl-[acyl-carrier protein] (n-C18:1)  (cytosol)
   Genes: WP_067377754.1

42. Acyl-[acyl-carrier-protein] synthetase  (n-C16:0) (AACPS3), EC 6.2.1.20
   Acyl carrier protein + ATP + Hexadecanoate (n-C16:0) => AMP + Palmitoyl-ACP (n-C16:0ACP) + Diphosphate  (cytosol)
   Genes: WP_067363618.1 or WP_067383238.1

43. Acyl-[acyl-carrier-protein] synthetase  (n-C16:1) (AACPS4)
   Acyl carrier protein + ATP + Hexadecenoate (n-C16:1) => AMP + Cis-hexadec-9-enoyl-[acyl-carrier protein] (n-C16:1) + Diphosphate  (cytosol)
   Genes: WP_067363618.1 or WP_067383238.1

44. Acyl-[acyl-carrier-protein] synthetase  (n-C18:1) (AACPS5)
   Acyl carrier protein + ATP + Octadecenoate (n-C18:1) => AMP + Cis-octadec-11-enoyl-[acyl-carrier protein] (n-C18:1) + Diphosphate  (cytosol)
   Genes: WP_067363618.1 or WP_067383238.1

45. Acyl-[acyl-carrier-protein] synthetase  (n-C18:0) (AACPS6), EC 6.2.1.20
   Acyl carrier protein + ATP + Octadecanoate (n-C18:0) => AMP + Octadecanoyl-ACP (n-C18:0ACP) + Diphosphate  (cytosol)
   Genes: WP_067363618.1 or WP_067383238.1

46. Acyl-[acyl-carrier-protein] synthetase  (n-C12:0) (AACPS7), EC 6.2.1.
   Acyl carrier protein + ATP + Dodecanoate (n-C12:0) => AMP + Dodecanoyl-ACP (n-C12:0ACP) + Diphosphate  (cytosol)
   Genes: WP_067363618.1 or WP_067383238.1

47. Acyl-[acyl-carrier-protein] synthetase  (n-C10:0) (AACPS8), EC 6.2.1.20
   Acyl carrier protein + ATP + Decanoate (n-C10:0) => AMP + Decanoyl-ACP (n-C10:0ACP) + Diphosphate  (cytosol)
   Genes: WP_067363618.1 or WP_067383238.1

48. Acyl-[acyl-carrier-protein] synthetase  (n-C8:0) (AACPS9), EC 6.2.1.
   Acyl carrier protein + ATP + Octanoate (n-C8:0) => AMP + Octanoyl-ACP (n-C8:0ACP) + Diphosphate  (cytosol)
   Genes: WP_067363618.1 or WP_067383238.1

49. Trans-2-decenoyl-ACP isomerase (T2DECAI)
   Trans-Dec-2-enoyl-[acyl-carrier protein] <=> Cis-dec-3-enoyl-[acyl-carrier protein] (n-C10:1)  (cytosol)
   Genes: WP_067383556.1

50. 3-oxoacyl-[acyl-carrier-protein] synthase (n-C12:1) (3OAS121), EC 2.3.1.41
   Cis-dec-3-enoyl-[acyl-carrier protein] (n-C10:1) + H+ + Malonyl-[acyl-carrier protein] => 3-oxo-cis-dodec-5-enoyl-[acyl-carrier protein] + Acyl carrier protein + CO2  (cytosol)
   Genes: WP_054231011.1 or WP_067370785.1 or WP_067384882.1 or WP_079064769.1

51. 3-oxoacyl-[acyl-carrier-protein] reductase (n-C12:1) (3OAR121), EC 1.1.1.100
   3-oxo-cis-dodec-5-enoyl-[acyl-carrier protein] + H+ + NADPH => (R)-3-hydroxy-cis-dodec-5-enoyl-[acyl-carrier protein] + NADP+  (cytosol)
   Genes: WP_054229082.1 or WP_067370788.1 or WP_067374541.1 or WP_067381895.1 or WP_067384741.1

52. 3-hydroxyacyl-[acyl-carrier-protein] dehydratase (n-C12:1) (3HAD121), EC 4.2.1.61
   (R)-3-hydroxy-cis-dodec-5-enoyl-[acyl-carrier protein] => H2O + Trans-3-cis-5-dodecenoyl-[acyl-carrier protein]  (cytosol)
   Genes: WP_067383556.1

53. Enoyl-[acyl-carrier-protein] reductase (NADH) (n-C12:1) (EAR121x), EC 1.3.1.9
   H+ + NADH + Trans-3-cis-5-dodecenoyl-[acyl-carrier protein] => Cis-dodec-5-enoyl-[acyl-carrier protein] (n-C12:1) + NAD+  (cytosol)
   Genes: WP_067377754.1

54. 3-oxoacyl-[acyl-carrier-protein] synthase (n-C14:1) (3OAS141), EC 2.3.1.41
   Cis-dodec-5-enoyl-[acyl-carrier protein] (n-C12:1) + H+ + Malonyl-[acyl-carrier protein] => 3-oxo-cis-myristol-7-eoyl-[acyl-carrier protein] + Acyl carrier protein + CO2  (cytosol)
   Genes: WP_054231011.1 or WP_067370785.1 or WP_067384882.1 or WP_079064769.1

55. 3-oxoacyl-[acyl-carrier-protein] reductase (n-C14:1) (3OAR141), EC 1.1.1.100
   3-oxo-cis-myristol-7-eoyl-[acyl-carrier protein] + H+ + NADPH => (R)-3-hydroxy-cis-myristol-7-eoyl-[acyl-carrier protein] + NADP+  (cytosol)
   Genes: WP_054229082.1 or WP_067370788.1 or WP_067374541.1 or WP_067381895.1 or WP_067384741.1

56. 3-hydroxyacyl-[acyl-carrier-protein] dehydratase (n-C14:1) (3HAD141), EC 4.2.1.61
   (R)-3-hydroxy-cis-myristol-7-eoyl-[acyl-carrier protein] => H2O + Trans-3-cis-7-myristoleoyl-[acyl-carrier protein]  (cytosol)
   Genes: WP_067383556.1

57. Enoyl-[acyl-carrier-protein] reductase (NADH) (n-C14:1) (EAR141x), EC 1.3.1.9
   H+ + NADH + Trans-3-cis-7-myristoleoyl-[acyl-carrier protein] => NAD+ + Cis-tetradec-7-enoyl-[acyl-carrier protein] (n-C14:1)  (cytosol)
   Genes: WP_067377754.1

58. D-alanine-D-alanine ligase (reversible) (ALAALAr), EC 6.3.2.4
   2 D-Alanine + ATP <=> ADP + D-Alanyl-D-alanine + H+ + Phosphate  (cytosol)
   Genes: WP_067371017.1

59. UDP-N-acetylmuramoyl-L-alanyl-D-glutamyl-meso-2,6-diaminopimeloyl-D-alanyl-D-alanine synthetase (UGMDDS), EC 6.3.2.10
   D-Alanyl-D-alanine + ATP + UDP-N-acetylmuramoyl-L-alanyl-D-gamma-glutamyl-meso-2,6-diaminopimelate => ADP + H+ + Phosphate + UDP-N-acetylmuramoyl-L-alanyl-D-glutamyl-meso-2,6-diaminopimeloyl-D-alanyl-D-alanine  (cytosol)
   Genes: WP_067363731.1

60. Phospho-N-acetylmuramoyl-pentapeptide-transferase (meso-2,6-diaminopimelate) (PAPPT3), EC 2.7.8.13
   Undecaprenyl phosphate + UDP-N-acetylmuramoyl-L-alanyl-D-glutamyl-meso-2,6-diaminopimeloyl-D-alanyl-D-alanine => Undecaprenyl-diphospho-N-acetylmuramoyl-L-alanyl-D-glutamyl-meso-2,6-diaminopimeloyl-D-alanyl-D-alanine + UMP  (cytosol)
   Genes: WP_054231493.1

61. UDP-N-acetylglucosamine-N-acetylmuramyl-(pentapeptide)pyrophosphoryl-undecaprenol N-acetylglucosamine transferase (UAGPT3), EC 2.4.1.227
   UDP-N-acetyl-D-glucosamine + Undecaprenyl-diphospho-N-acetylmuramoyl-L-alanyl-D-glutamyl-meso-2,6-diaminopimeloyl-D-alanyl-D-alanine => H+ + Undecaprenyl-diphospho-N-acetylmuramoyl-(N-acetylglucosamine)-L-ala-D-glu-meso-2,6-diaminopimeloyl-D-ala-D-ala + UDP  (cytosol)
   Genes: WP_054231490.1 or WP_079064998.1

62. PBP substrate translocator (UAAGMDt)
   Undecaprenyl-diphospho-N-acetylmuramoyl-(N-acetylglucosamine)-L-ala-D-glu-meso-2,6-diaminopimeloyl-D-ala-D-ala [cytosol] <=> Undecaprenyl-diphospho-N-acetylmuramoyl-(N-acetylglucosamine)-L-ala-D-glu-meso-2,6-diaminopimeloyl-D-ala-D-ala [extracellular space]
   Genes: WP_067379096.1

63. Murein polymerizing transglycosylase 2 (three linked units) (MPTG2ex)
   Two linked disacharide pentapeptide murein units (uncrosslinked, middle of chain) + Undecaprenyl-diphospho-N-acetylmuramoyl-(N-acetylglucosamine)-L-ala-D-glu-meso-2,6-diaminopimeloyl-D-ala-D-ala => H+ + Three linked disacharide pentapeptide murein units (uncrosslinked, middle of chain) + Undecaprenyl diphosphate  (extracellular space)
   Genes: WP_067373897.1

64. Murein crosslinking transpeptidase 1A:(A2pm->D-ala) (periplasm) (MCTP2Aex)
   Three linked disacharide pentapeptide murein units (uncrosslinked, middle of chain) => 2 D-Alanine + Three disacharide linked murein units (pentapeptide crosslinked tetrapeptide (A2pm->D-ala) tetrapeptide corsslinked tetrapeptide (A2pm->D-ala)) (middle of chain)  (extracellular space)
   Genes: WP_067373897.1

65. Murein D,D-carboxypeptidase (murein5px4px4p) (periplasm) (MDDCP2ex), EC 3.4.16.4
   H2O + Three disacharide linked murein units (pentapeptide crosslinked tetrapeptide (A2pm->D-ala) tetrapeptide corsslinked tetrapeptide (A2pm->D-ala)) (middle of chain) => D-Alanine + Three disacharide linked murein units (tetrapeptide crosslinked tetrapeptide (A2pm->D-ala) & tetrapeptide corsslinked tetrapeptide (A2pm->D-ala)) (middle of chain)  (extracellular space)
   Genes: WP_067381507.1

66. Murein polymerizing transglycosylase (MPTGex)
   2 Undecaprenyl-diphospho-N-acetylmuramoyl-(N-acetylglucosamine)-L-ala-D-glu-meso-2,6-diaminopimeloyl-D-ala-D-ala => 2 H+ + Two linked disacharide pentapeptide murein units (uncrosslinked, middle of chain) + 2 Undecaprenyl diphosphate  (extracellular space)
   Genes: WP_067373897.1

67. Murein crosslinking transpeptidase 1A:(A2pm->D-ala) (periplasm) (MCTP1Aex)
   Two linked disacharide pentapeptide murein units (uncrosslinked, middle of chain) => D-Alanine + Two disacharide linked murein units, pentapeptide crosslinked tetrapeptide (A2pm->D-ala) (middle of chain)  (extracellular space)
   Genes: WP_067373897.1

68. Murein D,D-carboxypeptidase (murein5px4p) (periplasm) (MDDCP1ex), EC 3.4.16.4
   H2O + Two disacharide linked murein units, pentapeptide crosslinked tetrapeptide (A2pm->D-ala) (middle of chain) => D-Alanine + Two disacharide linked murein units, tetrapeptide corsslinked tetrapeptide (A2pm->D-ala) (middle of chain)  (extracellular space)
   Genes: WP_067381507.1

69. Murein crosslinking transpeptidase 1B:(A2pm->A2pm) (periplasm) (MCTP1Bex)
   Two linked disacharide pentapeptide murein units (uncrosslinked, middle of chain) => D-Alanyl-D-alanine + Two disacharide linked murein units, pentapeptide corsslinked tripeptide (A2pm->A2pm) (middle of chain)  (extracellular space)
   Genes: WP_067373897.1

70. Murein D,D-carboxypeptidase (murein5p5p) (periplasm) (MDDCP3ex), EC 3.4.16.4
   H2O + Two linked disacharide pentapeptide murein units (uncrosslinked, middle of chain) => D-Alanine + Two linked disacharide pentapeptide and tetrapeptide murein units (uncrosslinked, middle of chain)  (extracellular space)
   Genes: WP_067381507.1

71. Murein D,D-carboxypeptidase (murein5p4p) (periplasm) (MDDCP4ex), EC 3.4.16.4
   H2O + Two linked disacharide pentapeptide and tetrapeptide murein units (uncrosslinked, middle of chain) => D-Alanine + Two linked disacharide tetrapeptide murein units (uncrosslinked, middle of chain)  (extracellular space)
   Genes: WP_067381507.1

72. Ethanolamine ammonia-lyase (ETHAAL), EC 4.3.1.7
   Ethanolamine => Acetaldehyde + Ammonium  (cytosol)
   Genes: WP_067374078.1 and WP_067374081.1

73. Fatty-acid-CoA ligase (decanoate transport via vectoral Co-A coupling) (FACOAL100t2pp)
   ATP [cytosol] + CoA [cytosol] + Decanoate (n-C10:0) [periplasm] + H+ [periplasm] => AMP [cytosol] + Decanoyl-CoA (n-C10:0CoA) [cytosol] + H+ [cytosol] + Diphosphate [cytosol]
   Genes: WP_067362106.1 or WP_067366377.1 or WP_067371951.1 or WP_067375067.1 or WP_067376948.1 or WP_067380585.1 or WP_067380611.1 or WP_067383511.1 or WP_079065304.1

74. Fatty-acid-CoA thioesterase (decanoate) (FACOAE100), EC 3.1.2.2
   Decanoyl-CoA (n-C10:0CoA) + H2O => CoA + Decanoate (n-C10:0) + H+  (cytosol)
   Genes: WP_067380864.1

75. Fatty-acid-CoA ligase (dodecanoate transport via vectoral Co-A coupling) (FACOAL120t2pp)
   ATP [cytosol] + CoA [cytosol] + Dodecanoate (n-C12:0) [periplasm] + H+ [periplasm] => AMP [cytosol] + Dodecanoyl-CoA (n-C12:0CoA) [cytosol] + H+ [cytosol] + Diphosphate [cytosol]
   Genes: WP_067362106.1 or WP_067366377.1 or WP_067371951.1 or WP_067375067.1 or WP_067376948.1 or WP_067380585.1 or WP_067380611.1 or WP_067383511.1 or WP_079065304.1

76. Fatty-acid-CoA thioesterase (dodecanoate) (FACOAE120), EC 3.1.2.2
   Dodecanoyl-CoA (n-C12:0CoA) + H2O => CoA + Dodecanoate (n-C12:0) + H+  (cytosol)
   Genes: WP_067380864.1

77. Fatty-acid-CoA ligase (tetradecanoate transport via vectoral Co-A coupling) (FACOAL140t2pp)
   ATP [cytosol] + CoA [cytosol] + H+ [periplasm] + Tetradecanoate (n-C14:0) [periplasm] => AMP [cytosol] + H+ [cytosol] + Diphosphate [cytosol] + Tetradecanoyl-CoA (n-C14:0CoA) [cytosol]
   Genes: WP_067362106.1 or WP_067366377.1 or WP_067371951.1 or WP_067375067.1 or WP_067376948.1 or WP_067380585.1 or WP_067380611.1 or WP_067383511.1 or WP_079065304.1

78. Fatty-acid-CoA thioesterase (tetradecanoate) (FACOAE140), EC 3.1.2.2
   H2O + Tetradecanoyl-CoA (n-C14:0CoA) => CoA + H+ + Tetradecanoate (n-C14:0)  (cytosol)
   Genes: WP_054236896.1 or WP_067380864.1

79. Fatty-acid-CoA ligase (tetradecenoate transport via vectoral Co-A coupling) (FACOAL141t2pp)
   ATP [cytosol] + CoA [cytosol] + H+ [periplasm] + Tetradecenoate (n-C14:1) [periplasm] => AMP [cytosol] + H+ [cytosol] + Diphosphate [cytosol] + Tetradecenoyl-CoA (n-C14:1CoA) [cytosol]
   Genes: WP_067362106.1 or WP_067366377.1 or WP_067375067.1 or WP_067376948.1 or WP_067380585.1 or WP_067380611.1 or WP_067383511.1 or WP_079065304.1

80. Fatty-acid-CoA thioesterase (tetradecenoate) (FACOAE141)
   H2O + Tetradecenoyl-CoA (n-C14:1CoA) => CoA + H+ + Tetradecenoate (n-C14:1)  (cytosol)
   Genes: WP_067380864.1

81. Fatty-acid-CoA ligase (hexadecanoate transport via vectoral Co-A coupling) (FACOAL160t2pp)
   ATP [cytosol] + CoA [cytosol] + H+ [periplasm] + Hexadecanoate (n-C16:0) [periplasm] => AMP [cytosol] + H+ [cytosol] + Palmitoyl-CoA (n-C16:0CoA) [cytosol] + Diphosphate [cytosol]
   Genes: WP_067362106.1 or WP_067366377.1 or WP_067371951.1 or WP_067375067.1 or WP_067376948.1 or WP_067380585.1 or WP_067380611.1 or WP_067383511.1 or WP_079065304.1

82. Fatty-acid-CoA thioesterase (hexadecanoate) (FACOAE160), EC 3.1.2.22
   H2O + Palmitoyl-CoA (n-C16:0CoA) => CoA + H+ + Hexadecanoate (n-C16:0)  (cytosol)
   Genes: WP_054236896.1 or WP_067380864.1

83. Fatty-acid-CoA ligase (hexadecenoate transport via vectoral Co-A coupling) (FACOAL161t2pp)
   ATP [cytosol] + CoA [cytosol] + H+ [periplasm] + Hexadecenoate (n-C16:1) [periplasm] => AMP [cytosol] + H+ [cytosol] + Hexadecenoyl-CoA (n-C16:1CoA) [cytosol] + Diphosphate [cytosol]
   Genes: WP_067362106.1 or WP_067366377.1 or WP_067375067.1 or WP_067376948.1 or WP_067380585.1 or WP_067380611.1 or WP_067383511.1 or WP_079065304.1

84. Fatty-acid-CoA thioesterase (hexadecenoate) (FACOAE161)
   H2O + Hexadecenoyl-CoA (n-C16:1CoA) => CoA + H+ + Hexadecenoate (n-C16:1)  (cytosol)
   Genes: WP_054236896.1 or WP_067380864.1

85. Fatty-acid-CoA ligase (octadecanoate transport via vectoral Co-A coupling) (FACOAL180t2pp)
   ATP [cytosol] + CoA [cytosol] + H+ [periplasm] + Octadecanoate (n-C18:0) [periplasm] => AMP [cytosol] + H+ [cytosol] + Diphosphate [cytosol] + Stearoyl-CoA (n-C18:0CoA) [cytosol]
   Genes: WP_067362106.1 or WP_067366377.1 or WP_067375067.1 or WP_067376948.1 or WP_067380585.1 or WP_067380611.1 or WP_067383511.1 or WP_079065304.1

86. Fatty-acid-CoA thioesterase (octadecanoate) (FACOAE180), EC 3.1.2.2
   H2O + Stearoyl-CoA (n-C18:0CoA) => CoA + H+ + Octadecanoate (n-C18:0)  (cytosol)
   Genes: WP_067380864.1

87. Fatty-acid-CoA ligase (octadecenoate transport via vectoral Co-A coupling) (FACOAL181t2pp)
   ATP [cytosol] + CoA [cytosol] + H+ [periplasm] + Octadecenoate (n-C18:1) [periplasm] => AMP [cytosol] + H+ [cytosol] + Octadecenoyl-CoA (n-C18:1CoA) [cytosol] + Diphosphate [cytosol]
   Genes: WP_067362106.1 or WP_067366377.1 or WP_067375067.1 or WP_067376948.1 or WP_067380585.1 or WP_067380611.1 or WP_067383511.1 or WP_079065304.1

88. Fatty-acid-CoA thioesterase (octadecenoate) (FACOAE181)
   H2O + Octadecenoyl-CoA (n-C18:1CoA) => CoA + H+ + Octadecenoate (n-C18:1)  (cytosol)
   Genes: WP_067380864.1

89. Fatty-acid-CoA ligase (hexanoate transport via vectoral Co-A coupling) (FACOAL60t2pp)
   ATP [cytosol] + CoA [cytosol] + H+ [periplasm] + Hexanoate (n-C6:0) [periplasm] => AMP [cytosol] + H+ [cytosol] + Hexanoyl-CoA (n-C6:0CoA) [cytosol] + Diphosphate [cytosol]
   Genes: WP_067362106.1 or WP_067366377.1 or WP_067371951.1 or WP_067375067.1 or WP_067376948.1 or WP_067380585.1 or WP_067380611.1 or WP_067383511.1 or WP_079065304.1

90. Fatty-acid-CoA thioesterase (hexanoate) (FACOAE60)
   H2O + Hexanoyl-CoA (n-C6:0CoA) => CoA + H+ + Hexanoate (n-C6:0)  (cytosol)
   Genes: WP_067380864.1

91. Fatty-acid-CoA ligase (octanoate transport via vectoral Co-A coupling) (FACOAL80t2pp)
   ATP [cytosol] + CoA [cytosol] + H+ [periplasm] + Octanoate (n-C8:0) [periplasm] => AMP [cytosol] + H+ [cytosol] + Octanoyl-CoA (n-C8:0CoA) [cytosol] + Diphosphate [cytosol]
   Genes: WP_067362106.1 or WP_067366377.1 or WP_067371951.1 or WP_067375067.1 or WP_067376948.1 or WP_067380585.1 or WP_067380611.1 or WP_067383511.1 or WP_079065304.1

92. Fatty-acid-CoA thioesterase (octanoate) (FACOAE80)
   H2O + Octanoyl-CoA (n-C8:0CoA) => CoA + H+ + Octanoate (n-C8:0)  (cytosol)
   Genes: WP_067380864.1

93. Glucosamine-1-phosphate N-acetyltransferase (G1PACT), EC 2.3.1.157
   Acetyl-CoA + D-Glucosamine 1-phosphate => N-Acetyl-D-glucosamine 1-phosphate + CoA + H+  (cytosol)
   Genes: WP_067361303.1 or WP_079065413.1

94. UDP-N-acetylglucosamine diphosphorylase (UAGDP), EC 2.7.7.23
   N-Acetyl-D-glucosamine 1-phosphate + H+ + UTP => Diphosphate + UDP-N-acetyl-D-glucosamine  (cytosol)
   Genes: WP_067361303.1 or WP_079065413.1

95. UDP-N-acetylglucosamine 1-carboxyvinyltransferase (UAGCVT), EC 2.5.1.7
   Phosphoenolpyruvate + UDP-N-acetyl-D-glucosamine => Phosphate + UDP-N-acetyl-3-O-(1-carboxyvinyl)-D-glucosamine  (cytosol)
   Genes: WP_054234030.1 or WP_067379861.1 or WP_096240536.1

96. UDP-N-acetylenolpyruvoylglucosamine reductase (UAPGR), EC 1.3.1.98
   H+ + NADPH + UDP-N-acetyl-3-O-(1-carboxyvinyl)-D-glucosamine => NADP+ + UDP-N-acetylmuramate  (cytosol)
   Genes: WP_067367188.1

97. UDP-N-acetylmuramoyl-L-alanine synthetase (UAMAS), EC 6.3.2.8
   L-Alanine + ATP + UDP-N-acetylmuramate => ADP + H+ + Phosphate + UDP-N-acetylmuramoyl-L-alanine  (cytosol)
   Genes: WP_060900764.1

98. UDP-N-acetylmuramoyl-L-alanyl-D-glutamate synthetase (UAMAGS), EC 6.3.2.9
   ATP + D-Glutamate + UDP-N-acetylmuramoyl-L-alanine => ADP + H+ + Phosphate + UDP-N-acetylmuramoyl-L-alanyl-D-glutamate  (cytosol)
   Genes: WP_067363734.1

99. UDP-N-acetylmuramoyl-L-alanyl-D-glutamyl-meso-2,6-diaminopimelate synthetase (UAAGDS), EC 6.3.2.13
   Meso-2,6-Diaminoheptanedioate + ATP + UDP-N-acetylmuramoyl-L-alanyl-D-glutamate => ADP + H+ + Phosphate + UDP-N-acetylmuramoyl-L-alanyl-D-gamma-glutamyl-meso-2,6-diaminopimelate  (cytosol)
   Genes: WP_054228954.1 or WP_067363729.1

100. Alpha-D-glucose cytidylyltransferase (G1PCTYT), EC 2.7.7.33
   CTP + D-Glucose 1-phosphate + H+ <=> Diphosphate + CDP-glucose  (cytosol)
   Genes: WP_067377368.1

101. CDP glucose 4 6 dehydratase (CDPGLC46DH), EC 4.2.1.45
   CDP-glucose => H2O + CDP-4-dehydro-6-deoxy-D-glucose  (cytosol)

102. CDP 4 dehydro 6 deoxyglucose reductase (CDP4D6DGLCRx)
   H+ + NADH + CDP-4-dehydro-6-deoxy-D-glucose => H2O + NAD+ + CDP-4-dehydro-3-6-dideoxy-D-glucose  (cytosol)

103. CDP abequose synthase (CDPABEQS)
   H+ + NADH + CDP-4-dehydro-3-6-dideoxy-D-glucose => NAD+ + CDP-abequose  (cytosol)

104. Glucose-1-phosphate thymidylyltransferase (G1PTT), EC 2.7.7.24
   DTTP + D-Glucose 1-phosphate + H+ => DTDPglucose + Diphosphate  (cytosol)
   Genes: WP_067377368.1

105. DTDPglucose 4,6-dehydratase (TDPGDH), EC 4.2.1.46
   DTDPglucose => DTDP-4-dehydro-6-deoxy-D-glucose + H2O  (cytosol)
   Genes: WP_067364332.1 or WP_067374872.1 or WP_067383420.1

106. DTDP-4-dehydrorhamnose 3,5-epimerase (TDPDRE), EC 5.1.3.13
   DTDP-4-dehydro-6-deoxy-D-glucose => DTDP-4-dehydro-6-deoxy-L-mannose  (cytosol)
   Genes: WP_067377347.1 or WP_067383438.1

107. DTDP-4-dehydrorhamnose reductase (TDPDRR), EC 1.1.1.133
   DTDP-4-dehydro-6-deoxy-L-mannose + H+ + NADPH => DTDP-L-rhamnose + NADP+  (cytosol)
   Genes: WP_067376585.1

108. UTP-glucose-1-phosphate uridylyltransferase (irreversible) (GALUi), EC 2.7.7.9
   D-Glucose 1-phosphate + H+ + UTP => Diphosphate + UDPglucose  (cytosol)
   Genes: WP_067376360.1 or WP_067383413.1

109. UDPglucose 6-dehydrogenase (UDPGD), EC 1.1.1.22
   H2O + 2 NAD+ + UDPglucose => 3 H+ + 2 NADH + UDP-D-glucuronate  (cytosol)
   Genes: WP_067366949.1 or WP_067376064.1 or WP_067377398.1

110. Glutamine-fructose-6-phosphate transaminase (GF6PTA), EC 2.6.1.16
   D-Fructose 6-phosphate + L-Glutamine => D-Glucosamine 6-phosphate + L-Glutamate  (cytosol)
   Genes: WP_067368705.1 or WP_067380922.1 or WP_079064963.1

111. Phosphoglucosamine mutase (PGAMT), EC 5.4.2.10
   D-Glucosamine 1-phosphate <=> D-Glucosamine 6-phosphate  (cytosol)
   Genes: WP_067378265.1

112. Glutamate racemase (GLUR), EC 5.1.1.3
   D-Glutamate <=> L-Glutamate  (cytosol)
   Genes: WP_067385958.1

113. Murein D,D-carboxypeptidase (murein5p3p) (periplasm) (MDDCP5ex), EC 3.4.16.4
   H2O + Two linked disacharide pentapeptide and tripeptide murein units (uncrosslinked, middle of chain) => D-Alanine + Two linked disacharide tetrapeptide and tripeptide murein units (uncrosslinked, middle of chain)  (extracellular space)
   Genes: WP_067381507.1

114. Myo-inositol 1-phosphatase (MI1PP), EC 3.1.3.25
   H2O + 1D-myo-Inositol 1-phosphate => Myo-Inositol + Phosphate  (cytosol)
   Genes: WP_067362391.1 or WP_067369310.1 or WP_067375322.1

115. O-antigen Acetyl-Transferase (OACT)
   Acetyl-CoA + Undecaprenyl diphosphate galactose-rhamnose-mannose-abequose => CoA + Undecaprenyl diphosphate galactose-rhamnose-mannose-abequose-acetyl  (cytosol)

116. Undecaprenyl-diphosphatase (UDCPDP)
   H2O + Undecaprenyl diphosphate => H+ + Phosphate + Undecaprenyl phosphate  (cytosol)
   Genes: WP_060897179.1 or WP_067371439.1

117. GDP-mannose phyrophosphatase (GDPMNP), EC 3.6.1.21
   GDP-D-mannose + H2O => GMP + 2 H+ + D-Mannose 1-phosphate  (cytosol)
   Genes: WP_067377277.1

118. Mannose-1-phosphate guanylyltransferase (GDP) (MAN1PT2), EC 2.7.7.22
   GDP + H+ + D-Mannose 1-phosphate => GDP-D-mannose + Phosphate  (cytosol)
   Genes: WP_067376043.1